# Bacterial invasion of epithelial cells - Proteus penneri
KEGG pathway ppee05100
Organism: Proteus penneri (Prokaryotes > Bacteria > Enterobacteria > Proteus)
Genes are placed on KEGG's reference pathway by orthology. The organism may not use every step.
Only part of this genome's gene assignments is listed here.
Class: Human Diseases > Infectious disease: bacterial

## Genes
* sctE (I6G31_11715): invasin B [K13285]
* I6G31_06360: Ig-like domain-containing protein [K13735]
